One subsystem of Minicystis-rosea (paromita98/RECONSTRUCTION-OF-GENOME-SCALE-METABOLIC-MODEL), a genome-scale metabolic model of Minicystis rosea: 5 reactions.

reaction | equation | compartment | EC | gene rule | PMID
D-Glucono-1,5-lactone lactonohydrolase | H2O + Gluconolactone => H+ + GLCN | cytosol | 3.1.1.17 | - | -
L-Arabinono-1,5-lactone lactonohydrolase | H2O + L-Arabinono-1,5-lactone => H+ + L-Arabinonate | cytosol | 3.1.1.17 | - | -
L-Gulono-1,4-lactone lactonohydrolase | H2O + L-Gulonolactone <=> H+ + Gulonate | cytosol | 3.1.1.17 | - | -
epsilon-Caprolactone lactonohydrolase | H2O + 2-Oxepanone => H+ + 6-Hydroxyhexanoate | cytosol | 3.1.1.17 | - | -
L-Dehydroascorbate lactonohydrolase | H2O + Dehydroascorbate => 2,3-Dioxo-L-gulonate | cytosol | 3.1.1.17 | - | -

Subsystem: PWY-8142